Yarrowia lipolytica YB567 v1.0 (YarliYB567)

Carbohydrate-active enzymes of this genome, by CAZy family (JGI protein ids).
Taxonomy ID: 4952
Lineage: cellular organisms; Eukaryota; Opisthokonta; Fungi; Dikarya; Ascomycota; saccharomyceta; Saccharomycotina; Dipodascomycetes; Dipodascales; Dipodascales incertae sedis; Yarrowia
PMID: 30533660
Glycoside Hydrolases (GH) in 54 proteins; GlycosylTransferases (GT) in 60 proteins; Carbohydrate Esterases (CE) in 2 proteins; Auxiliary Activitys (AA) in 12 proteins; Carbohydrate-Binding Modules (CBM) in 8 proteins

GH3 (6): 131865; 136426; 170356; 143663; 132918; 121187
GH5 (4): 135786; 140044; 134949; 136784
GH13 (1): 133884
GH13+GH133 (1): 113692
GH15 (1): 131552
GH16 (4): 140991; 106693; 142917; 136234
GH17 (6): 143152; 159077; 136404; 137859; 160689; 38445
GH18 (2): 170002; 136856
GH18+CBM19 (1): 172868
GH31 (1): 137088
GH37 (1): 31990
GH38 (1): 135689
GH47 (3): 141714; 141173; 138196
GH63 (1): 140968
GH65 (1): 134153
GH72 (3): 140261; 135174; 1918
GH72+CBM43 (1): 137240
GH76 (6): 151439; 78441; 132808; 132964; 138490; 134034
GH78 (1): 88772
GH81 (2): 167772; 140810
GH125 (1): 16204
GH132 (2): 120890; 135739
GHnc (2): 141146; 133403
GT1 (3): 134948; 140450; 137575
GT2 (9): 134580; 137221; 97233; 108683; 137241; 140602; 115604; 96823; 104883
GT3 (1): 136186
GT4 (4): 110180; 167143; 44052; 139120
GT8 (3): 136526; 133209; 139727
GT15 (5): 137348; 140161; 138585; 136985; 131754
GT20 (3): 134731; 136710; 173075
GT21 (1): 139499
GT22 (4): 135119; 141795; 140984; 135532
GT24 (1): 98785
GT32 (1): 133102
GT33 (1): 135785
GT34 (4): 171059; 138013; 139097; 131810
GT35 (1): 135859
GT39 (4): 172178; 138896; 140062; 134757
GT41 (1): 138840
GT48 (2): 170893; 166985
GT50 (1): 134098
GT57 (2): 133730; 141239
GT58 (1): 500
GT59 (1): 41907
GT62 (3): 131735; 141350; 161914
GT66 (1): 99983
GT71 (1): 160401
GT76 (1): 26179
GTnc (1): 39986
CE4 (1): 137479
CE9 (1): 131864
AA1 (3): 77889; 134052; 133380
AA2 (2): 135122; 132712
AA3 (1): 132935
AA6 (6): 22960; 134909; 134714; 169003; 137119; 136449
CBM18+GH16 (1): 134535
CBM21 (1): 135046
CBM48 (4): 140297; 134684; 136871; 164966